G13 signaling
Sus scrofa pathway, WikiPathways WP524
This pathway was inferred from Homo sapiens pathway WP524.gpml (WP524_r141731) with a 97.0% conversion rate.
Classified as: G protein mediated signaling pathway; G protein mediated signaling pathway via Galpha12/Galpha13 family

The G13 subunit is an alpha unit of heterotrimeric G proteins that regulates cell processes through the use of guanine nucleotide exchange factors. G13 regulates actin cytoskeletal remodeling in cells and is essential for receptor tyrosine kinase-induced migration of fibroblast and endothelial cells.

Source: Wikipedia

Proteins on this pathway have targeted assays available via the CPTAC Assay Portal

Interactions (the order is not curated; it follows the arrows of the diagram):
1. GNA13 -> ARHGEF1
2. ARHGEF1 -> RHOA
3. RHOA -> RTKN:PKN1:RHPN2:MYBPH:CIT:ROCK1:ROCK2 complex
4. RHOA -> DIAPH1 + PIP4K2A
5. RHOA -> Activated Rho A (with PIK3R2)
6. RTKN:PKN1:RHPN2:MYBPH:CIT:ROCK1:ROCK2 complex -> Contraction & Actin-Myosin Interaction, Focal Adhesion Stress Fiber Contraction (with (PPP1CB, MYL1); dashed line)
7. DIAPH1 -> PFN1 (dashed line)
8. PFN1 -> Actin Polymerization (dashed line)
9. Activated Rho A -> (ARHGDIB, ARHGDIG)
10. (ARHGDIB, ARHGDIG) -> CDC42
11. CDC42 -> TNK2
12. CDC42 -> (WASL, WAS)
13. CDC42 -> IQGAP2:IQGAP1:PIK3CD:PIK3CB:PAK3:MAP3K4:PIK3CA:RPS6KB1 complex
14. CIT -> Cytokinesis (dashed line)
15. PIP4K2A -> Actin Polymerization (dashed line)
16. CYFIP1 -> Membrane Ruffling (dashed line)
17. SH3RF1 -> MAPK10
18. MAPK10 -> Anti-Apoptotic
19. ARHGDIG -> RAC1
20. RAC1 -> (CYFIP1, SH3RF1, PIP4K2A)
21. RAC1 -> LIMK1 (dashed line)
22. RAC1 -> IQGAP2:IQGAP1:PIK3CD:PIK3CB:PAK3:MAP3K4:PIK3CA:RPS6KB1 complex
23. LIMK1 -> CFL1
24. WAS -> CALM1
25. CALM1 -> Actin Polymerization Filopodia Formation (dashed line)
26. PAK3 -> Stress Fiber Disappearance (dashed line)
27. (CFL2, CFL1) -| Disassembly of Actin (dashed line)
28. IQGAP2 -> Actin Reorganization Cell-Cell Adhesion

Genes and proteins (38): RTKN, PKN1, CFL2, RHPN2, RHOA, PFN1, ARHGEF1, CYFIP1, GNA13, IQGAP2, IQGAP1, PIK3CD, ARHGDIB, PIK3CB, SH3RF1, LIMK1, MYBPH, RAC1, TNK2, PAK3, PIP4K2A, MAPK10, CALM1, WASL, PIK3R2, PPP1CB, WAS, MAP3K4, MYL1, CIT, ARHGDIG, ROCK1, DIAPH1, PIK3CA, CDC42, RPS6KB1, ROCK2, CFL1

References:
- Neves SR et al. (2002) G protein pathways. Science. PMID 12040175